# External stimuli response > pathogen > defense mechanisms > pathogen polygalacturonase inhibitor (PGIP)

Organism: Chenopodium quinoa
Source: MapMan bin assignment (MapMan store resource 546)

Genes assigned to this bin (19):
aur62012077-ra, aur62024346-ra, aur62024355-ra, aur62024354-ra, aur62024352-ra, aur62025954-ra, aur62024353-ra, aur62024345-ra, aur62024344-ra, aur62024340-ra, aur62025948-ra, aur62024342-ra, aur62025950-ra, aur62024341-ra, aur62025949-ra, aur62024339-ra, aur62025955-ra, aur62032413-ra, aur62019197-ra

Identifier: 26.9.3.4
Parent bin: External stimuli response > pathogen > defense mechanisms
